A KEGG organism pathway
Organism: Gloeophyllum trabeum (Eukaryotes > Fungi > Basidiomycetes > Agaricomycetes)
Genes are placed on KEGG's reference pathway by orthology. The organism may not use every step.

Genes:
- GLOTRDRAFT_53158: small GTPase Rac1 [K04392]
- GLOTRDRAFT_124438: hypothetical protein [K04371; EC 2.7.11.24]
- GLOTRDRAFT_64737: Pkinase-domain-containing protein [K04371; EC 2.7.11.24]
- GLOTRDRAFT_65011: mitogen-activated protein kinase [K04371; EC 2.7.11.24]
- GLOTRDRAFT_108750: mitogen activated protein kinase [K04441; EC 2.7.11.24]

The pathway described above: Toll-like receptor signaling pathway - Gloeophyllum trabeum
KEGG pathway gtr04620
Class: Organismal Systems > Immune system

Specific families of pattern recognition receptors are responsible for detecting microbial pathogens and generating innate immune responses. Toll-like receptors (TLRs) are membrane-bound receptors identified as homologs of Toll in Drosophila. Mammalian TLRs are expressed on innate immune cells, such as macrophages and dendritic cells, and respond to the membrane components of Gram-positive or Gram-negative bacteria. Pathogen recognition by TLRs provokes rapid activation of innate immunity by inducing production of proinflammatory cytokines and upregulation of costimulatory molecules. TLR signaling pathways are separated into two groups: a MyD88-dependent pathway that leads to the production of proinflammatory cytokines with quick activation of NF-{kappa}B and MAPK, and a MyD88-independent pathway associated with the induction of IFN-beta and IFN-inducible genes, and maturation of dendritic cells with slow activation of NF-{kappa}B and MAPK.
